Gut microbiome atlas model msp_0994: Nicotinate and nicotinamide metabolism
Organism: Selenomonadaceae bacterium UBA2829 (metagenomic species pangenome msp_0994)
13 reactions.
The model file names no subsystems; reactions are grouped by the subsystem or pathway that their identifiers have in BiGG, VMH, KEGG or MetaCyc, so a group may be only a fragment of its pathway.

reaction | equation | compartment | EC | gene rule | PMID
NAD+ phosphohydrolase | H2O + NAD => AMP + Nicotinamide ribonucleotide | cytosol | 3.6.1.22, 3.6.1.9 | - | -
Nicotinamide ribonucleotide phosphohydrolase | H2O + Nicotinamide ribonucleotide => Phosphate + H+ + N-Ribosylnicotinamide | cytosol | 3.1.3.5 | - | -
N-Ribosylnicotinamide ribohydrolase | H2O + N-Ribosylnicotinamide => H+ + D-Ribose + Nicotinamide | cytosol | 3.2.2.1 | - | -
N-Ribosylnicotinamide:orthophosphate ribosyltransferase | Phosphate + N-Ribosylnicotinamide <=> Nicotinamide + Ribose 1-phosphate | cytosol | 2.4.2.1 | - | -
Nicotinate D-ribonucleoside:orthophosphate ribosyltransferase | Phosphate + Nicotinate D-ribonucleoside <=> Niacin + Ribose 1-phosphate | cytosol | 2.4.2.1 | - | -
Nicotinate D-ribonucleotide:pyrophosphate phosphoribosyltransferase | PPi + Nicotinate ribonucleotide <=> H+ + PRPP + Niacin | cytosol | 2.4.2.11 | - | -
Nicotinate-nucleotide:pyrophosphate phosphoribosyltransferase | CO2 + PPi + Nicotinate ribonucleotide <=> 2 H+ + PRPP + Quinolinate | cytosol | 2.4.2.19 | - | -
ATP:NAD+ 2'-phosphotransferase | ATP + NAD => NADP + ADP | cytosol | 2.7.1.23 | - | -
L-aspartate oxidase | O2 + L-Aspartate => H2O2 + H+ + Iminoaspartate | cytosol | 1.4.3.16 | - | -
Deamido-NAD+:L-glutamine amido-ligase (AMP-forming) | H2O + ATP + L-Glutamine + Deamido-NAD => NAD + PPi + AMP + L-Glutamate | cytosol | 6.3.5.1 | - | -
Deamino-NAD+ nucleotidohydrolase | H2O + Deamido-NAD => AMP + Nicotinate ribonucleotide | cytosol | 3.6.1.9, 3.6.1.22 | - | -
ATP:nicotinamide-nucleotide adenylyltransferase | ATP + Nicotinate ribonucleotide <=> PPi + Deamido-NAD | cytosol | 2.7.7.1, 2.7.7.18 | - | -
Nicotinate D-ribonucleotide phosphohydrolase | H2O + Nicotinate ribonucleotide => Phosphate + H+ + Nicotinate D-ribonucleoside | cytosol | 3.1.3.5 | - | -